MapMan bin: Protein homeostasis > ubiquitin-proteasome system
Species: Oryza brachyantha
Database: MapMan bin assignment (PLAZA 5.0)
Identifier: 19.2
Parent bin: Protein homeostasis
Child terms with annotated genes: Protein homeostasis > ubiquitin-proteasome system > N-degron pathways (30); Protein homeostasis > ubiquitin-proteasome system > ubiquitin-fold protein conjugation (381); Protein homeostasis > ubiquitin-proteasome system > ubiquitin-fold protein deconjugation (66); Protein homeostasis > ubiquitin-proteasome system > membrane-associated protein degradation (37); Protein homeostasis > ubiquitin-proteasome system > 26S proteasome (51)

Protein homeostasis > ubiquitin-proteasome system > N-degron pathways (30):
- LOC102705074 (arginyl-tRNA--protein transferase 2-like)
- OB01G12880
- LOC102715978 (E3 ubiquitin-protein ligase PRT6)
- LOC102713109 (plant cysteine oxidase 1-like)
- LOC102709590 (plant cysteine oxidase 5-like)
- LOC102711307 (ubiquitin carboxyl-terminal hydrolase 14)
- LOC102723034 (plant cysteine oxidase 2-like)
- OB12G25380
- LOC102715240 (WD repeat-containing protein WDS homolog)
- LOC102705423 (plant cysteine oxidase 2-like)
- LOC102712178 (protein RMD5 homolog)
- LOC102708493 (WD repeat-containing protein 26 homolog)
- LOC102706399 (plant cysteine oxidase 3-like)
- OB01G15510
- OB03G19860
- OB12G25440
- LOC102700508 (ubiquitin-conjugating enzyme E2 32)
- OB05G35430
- LOC102714704 (E3 ubiquitin-protein ligase PRT1-like)
- LOC102703249 (ubiquitin-conjugating enzyme E2 4)
- OB06G29040
- LOC102700939 (plant cysteine oxidase 5-like)
- LOC102713465 (protein N-terminal glutamine amidohydrolase)
- OB05G13900
- OB06G29950
- OB09G12550
- LOC102721522 (ran-binding protein M homolog)
- OB11G25650
- OB12G26120
- LOC102704426 (ubiquitin-conjugating enzyme E2 34-like)

Protein homeostasis > ubiquitin-proteasome system > ubiquitin-fold protein conjugation (381):
LOC102699338, LOC102699354, LOC102699380, LOC102699454, LOC102699654, LOC102699659, LOC102699812, LOC102700037, LOC102700135, LOC102700456, LOC102700508, LOC102700912, LOC102701000, LOC102701006, LOC102701007, LOC102701076, LOC102701102, LOC102701264, LOC102701632, LOC102701772, LOC102701785, LOC102701929, LOC102702170, LOC102702175, LOC102702308,
LOC102702322, LOC102702351, LOC102702577, LOC102702790, LOC102702794, LOC102702831, LOC102702906, LOC102702921, LOC102702931, LOC102702973, LOC102703059, LOC102703213, LOC102703222, LOC102703249, LOC102703258, LOC102703738, LOC102703832, LOC102703847, LOC102703885, LOC102703999, LOC102704107, LOC102704385, LOC102704395, LOC102704426, LOC102704502,
LOC102704542, LOC102704607, LOC102704733, LOC102704850, LOC102704893, LOC102705141, LOC102705219, LOC102705310, LOC102705365, LOC102705417, LOC102705427, LOC102705470, LOC102705692, LOC102705697, LOC102705800, LOC102706050, LOC102706131, LOC102706279, LOC102706534, LOC102706750, LOC102706754, LOC102706834, LOC102706977, LOC102707024, LOC102707178,
LOC102707188, LOC102707420, LOC102707436, LOC102707584, LOC102707703, LOC102707930, LOC102707979, LOC102708004, LOC102708163, LOC102708249, LOC102708872, LOC102708924, LOC102709349, LOC102709697, LOC102709835, LOC102709842, LOC102710078, LOC102710103, LOC102710150, LOC102710434, LOC102710944, LOC102711060, LOC102711074, LOC102711268, LOC102711293,
LOC102711423, LOC102711516, LOC102711709, LOC102711775, LOC102711879, LOC102711901, LOC102711929, LOC102711955, LOC102712063, LOC102712074, LOC102712115, LOC102712436, LOC102712488, LOC102712681, LOC102712693, LOC102712785, LOC102712788, LOC102712865, LOC102712869, LOC102712903, LOC102712904, LOC102713080, LOC102713190, LOC102713253, LOC102713450,
LOC102713505, LOC102713633, LOC102713654, LOC102713812, LOC102713886, LOC102713894, LOC102713970, LOC102714224, LOC102714543, LOC102714556, LOC102714571, LOC102714576, LOC102714594, LOC102714616, LOC102714627, LOC102714901, LOC102714981, LOC102715043, LOC102715070, LOC102715154, LOC102715232, LOC102715234, LOC102715540, LOC102715733, LOC102715766,
LOC102715829, LOC102715902, LOC102715968, LOC102715975, LOC102716243, LOC102716262, LOC102716267, LOC102716272, LOC102716353, LOC102716433, LOC102716494, LOC102716512, LOC102716520, LOC102716709, LOC102716741, LOC102716752, LOC102716758, LOC102716869, LOC102716881, LOC102716990, LOC102716998, LOC102717077, LOC102717102, LOC102717404, LOC102717407,
LOC102717412, LOC102717431, LOC102717543, LOC102717606, LOC102717854, LOC102718100, LOC102718183, LOC102718267, LOC102718276, LOC102718380, LOC102718638, LOC102718667, LOC102719075, LOC102719121, LOC102719150, LOC102719223, LOC102719289, LOC102719386, LOC102719824, LOC102719863, LOC102719894, LOC102719898, LOC102720053, LOC102720117, LOC102720147,
LOC102720161, LOC102720208, LOC102720615, LOC102720653, LOC102720795, LOC102720803, LOC102720960, LOC102721087, LOC102721095, LOC102721158, LOC102721233, LOC102721881, LOC102722022, LOC102722081, LOC102722127, LOC102722138, LOC102722196, LOC102722534, LOC102722578, LOC102722717, LOC102722883, LOC102722902, LOC102723062, LOC107303425, LOC107303706,
OB0071G10090, OB0098G10020, OB01G17200, OB01G17210, OB01G20910, OB01G23930, OB01G25350, OB01G25580, OB01G34350, OB01G34450, OB01G38410, OB01G41060, OB01G41320, OB01G43030, OB01G44350, OB01G45490, OB01G48930, OB01G49860, OB01G52940, OB01G54460, OB01G54700, OB02G10190, OB02G11410, OB02G14040, OB02G15610,
OB02G16960, OB02G18270, OB02G19240, OB02G20080, OB02G24970, OB02G28370, OB02G28840, OB02G28850, OB02G32840, OB02G35050, OB02G35760, OB02G35800, OB02G38410, OB02G38660, OB02G39220, OB02G39600, OB02G40190, OB02G42250, OB02G45350, OB03G15780, OB03G16480, OB03G18010, OB03G22380, OB03G25260, OB03G28250,
OB03G34510, OB03G34640, OB03G35800, OB03G36890, OB03G43880, OB04G21470, OB04G23680, OB04G24180, OB04G24310, OB04G25160, OB04G30390, OB04G30560, OB04G33010, OB04G34340, OB04G36330, OB04G37130, OB04G37280, OB05G10410, OB05G10720, OB05G11670, OB05G12730, OB05G13840, OB05G14160, OB05G17380, OB05G23440,
OB05G25020, OB05G27060, OB05G27390, OB05G28540, OB05G29920, OB05G33330, OB05G34000, OB05G35430, OB05G35730, OB06G10110, OB06G11510, OB06G11690, OB06G14060, OB06G15040, OB06G18000, OB06G19830, OB06G22780, OB06G24330, OB06G24370, OB06G25190, OB06G30840, OB06G31690, OB06G32660, OB06G33560, OB06G35560,
OB07G19620, OB07G19690, OB07G20230, OB07G20500, OB07G21310, OB07G25460, OB07G28380, OB07G30000, OB07G30430, OB07G30440, OB08G10360, OB08G11160, OB08G14480, OB08G16640, OB08G17870, OB08G23920, OB08G24070, OB08G24170, OB08G24840, OB08G29500, OB08G29650, OB09G10360, OB09G13580, OB09G17090, OB09G17980,
OB09G19970, OB09G21010, OB09G22880, OB09G24210, OB09G24730, OB09G26030, OB09G26040, OB09G26540, OB10G11010, OB10G11020, OB10G14020, OB10G18550, OB10G19780, OB10G21870, OB10G22450, OB10G24560, Ob11g0082C11_17, OB11G10060, OB11G10370, OB11G12260, OB11G24540, OB12G10230, OB12G10440, OB12G10730, OB12G11180,
OB12G12970, OB12G17660, OB12G18860, OB12G22240, OB12G23180, OB12G24690

Protein homeostasis > ubiquitin-proteasome system > ubiquitin-fold protein deconjugation (66):
- LOC102699691 (ubiquitin carboxyl-terminal hydrolase 23)
- LOC102700152 (ubiquitin-like-specific protease 1D)
- LOC102700681 (OVARIAN TUMOR DOMAIN-containing deubiquitinating enzyme 11-like)
- LOC102702418 (ubiquitin C-terminal hydrolase 12-like)
- LOC102702443 (ubiquitin carboxyl-terminal hydrolase 4-like)
- LOC102703008 (ubiquitin carboxyl-terminal hydrolase 2)
- LOC102703574 (OVARIAN TUMOR DOMAIN-containing deubiquitinating enzyme 6)
- LOC102704414 (ubiquitin carboxyl-terminal hydrolase 4-like)
- LOC102704860 (ubiquitin C-terminal hydrolase 13-like)
- LOC102705430 (ubiquitin carboxyl-terminal hydrolase 3-like)
- LOC102705656 (ubiquitin carboxyl-terminal hydrolase 2-like)
- LOC102707012 (putative ubiquitin-like-specific protease 1B)
- LOC102707023 (OVARIAN TUMOR DOMAIN-containing deubiquitinating enzyme 5)
- LOC102707906 (ubiquitin carboxyl-terminal hydrolase 6)
- LOC102707990 (OVARIAN TUMOR DOMAIN-containing deubiquitinating enzyme 4-like)
- LOC102708406 (ubiquitin carboxyl-terminal hydrolase 15-like)
- LOC102708988 (ubiquitin C-terminal hydrolase 22)
- LOC102709765 (OVARIAN TUMOR DOMAIN-containing deubiquitinating enzyme 4)
- LOC102709836 (OVARIAN TUMOR DOMAIN-containing deubiquitinating enzyme 7)
- LOC102709918 (COP9 signalosome complex subunit 8)
- LOC102710014 (ubiquitin carboxyl-terminal hydrolase 3-like)
- LOC102710539 (ubiquitin carboxyl-terminal hydrolase 5)
- LOC102710680 (ubiquitin carboxyl-terminal hydrolase 3-like)
- LOC102712940 (COP9 signalosome complex subunit 2)
- LOC102713518 (ubiquitin carboxyl-terminal hydrolase 2-like)
- LOC102713590 (probable Ufm1-specific protease)
- LOC102714024 (COP9 signalosome complex subunit 7)
- LOC102715012 (COP9 signalosome complex subunit 5)
- LOC102715802 (probable ubiquitin-like-specific protease 2B)
- LOC102716314 (ubiquitin carboxyl-terminal hydrolase 27)
- LOC102716756 (ubiquitin carboxyl-terminal hydrolase 3-like)
- LOC102716768 (COP9 signalosome complex subunit 4)
- LOC102717235 (OVARIAN TUMOR DOMAIN-containing deubiquitinating enzyme 12-like)
- LOC102718641 (OVARIAN TUMOR DOMAIN-containing deubiquitinating enzyme 12)
- LOC102719132 (ubiquitin C-terminal hydrolase 12-like)
- LOC102719308 (ubiquitin carboxyl-terminal hydrolase 18-like)
- LOC102720181 (desumoylating isopeptidase 1-like)
- LOC102720672 (OVARIAN TUMOR DOMAIN-containing deubiquitinating enzyme 2)
- LOC102721100 (COP9 signalosome complex subunit 3)
- LOC102721248 (ubiquitin carboxyl-terminal hydrolase 26)
- LOC102721501 (ubiquitin C-terminal hydrolase 12-like)
- LOC102722185 (OVARIAN TUMOR DOMAIN-containing deubiquitinating enzyme 9-like)
- LOC102722243 (ubiquitin carboxyl-terminal hydrolase 2-like)
- LOC102722896 (ubiquitin carboxyl-terminal hydrolase 9-like)
- OB0102G10020
- OB01G24740
- OB01G39130
- OB02G43660
- OB03G11270
- OB03G21880
- OB03G30180
- OB05G16390
- OB05G29910
- OB06G32010
- OB07G12790
- OB07G30570
- OB08G25290
- OB08G26420
- OB08G28010
- OB08G28020
- OB08G28030
- OB08G28040
- OB08G28680
- OB09G19740
- OB12G24980
- OB12G26030

Protein homeostasis > ubiquitin-proteasome system > membrane-associated protein degradation (37):
- LOC102714102 (ubiquitin receptor RAD23d-like)
- LOC102706442 (protein DNA-DAMAGE INDUCIBLE 1)
- LOC102700464 (cell division cycle protein 48 homolog)
- LOC102722315 (phospholipase A-2-activating protein)
- LOC102711127 (ubiquitin receptor RAD23b)
- LOC102714571 (E3 ubiquitin-protein ligase SP1)
- LOC102701646 (peptide-N(4)-(N-acetyl-beta-glucosaminyl)asparagine amidase)
- LOC102707752 (cell division control protein 48 homolog E-like)
- LOC102708616 (uncharacterized LOC102708616)
- LOC102712916 (protein OS-9 homolog)
- LOC102714980 (ubiquitin fusion degradation protein 1 homolog)
- LOC102718481 (cell division control protein 48 homolog E-like)
- OB10G24380
- OB03G21410
- OB01G25880
- OB04G22570
- LOC102719213 (ERAD-associated E3 ubiquitin-protein ligase HRD1)
- OB01G45490
- OB01G41720
- LOC102721446 (cell division control protein 48 homolog B)
- OB08G28680
- LOC102715832 (uncharacterized LOC102715832)
- OB04G19160
- LOC102700431 (outer envelope protein 39, chloroplastic)
- LOC102701772 (ubiquitin-conjugating enzyme E2 7-like)
- LOC102708744 (ubiquitin recognition factor in ER-associated degradation protein 1-like)
- OB03G12480
- OB06G10660
- OB04G19110
- OB08G22130
- LOC102714421 (ubiquitin fusion degradation protein 1 homolog)
- LOC102704452 (plant UBX domain-containing protein 10)
- LOC102716036 (derlin-1)
- LOC102711591 (ubiquitin receptor RAD23b-like)
- LOC102703196 (probable ubiquitin conjugation factor E4)
- LOC102717229 (derlin-2)
- LOC102713354 (plant UBX domain-containing protein 1)

Protein homeostasis > ubiquitin-proteasome system > 26S proteasome (51):
- LOC102700132 (proteasome subunit alpha type-2-like)
- OB09G24690
- LOC102720284 (proteasome subunit alpha type-3)
- LOC102714578 (proteasome subunit beta type-1-like)
- LOC102715742 (26S proteasome regulatory subunit 4 homolog)
- LOC102718808 (proteasome subunit alpha type-2)
- OB08G29630
- LOC102701238 (proteasome subunit beta type-6-like)
- LOC102707552 (26S proteasome regulatory subunit S10B homolog B)
- LOC102706481 (proteasome subunit beta type-5-A-like)
- LOC102705083 (26S proteasome non-ATPase regulatory subunit 2 homolog A-like)
- OB10G11460
- LOC102705599 (26S proteasome regulatory subunit 6A homolog)
- OB09G23010
- LOC102722402 (proteasome subunit beta type-6-like)
- LOC102704606 (26S proteasome non-ATPase regulatory subunit 6)
- OB05G31340
- LOC102720320 (26S proteasome non-ATPase regulatory subunit 11 homolog)
- LOC102718663 (probable proteasome inhibitor)
- LOC102703842 (proteasome subunit beta type-3-like)
- OB09G24380
- OB01G27080
- LOC102707510 (proteasome subunit alpha type-6-like)
- LOC102720504 (proteasome subunit beta type-2)
- LOC102700445 (26S proteasome regulatory subunit 4 homolog)
- LOC102709255 (proteasome subunit alpha type-6)
- LOC102715559 (26S proteasome non-ATPase regulatory subunit 12 homolog A-like)
- LOC102707838 (proteasome subunit beta type-7-A)
- LOC102701489 (proteasome subunit alpha type-5)
- LOC102716008 (26S proteasome regulatory subunit 6B homolog)
- LOC102714068 (26S proteasome regulatory subunit 8 homolog A)
- OB08G29540
- LOC102710407 (proteasome subunit alpha type-3-like)
- LOC102707891 (26S proteasome non-ATPase regulatory subunit 1 homolog A-like)
- LOC102719175 (26S proteasome non-ATPase regulatory subunit 6-like)
- OB02G41860
- OB01G27070
- LOC102699839 (proteasome subunit alpha type-1)
- LOC102719120 (26S proteasome regulatory subunit 6A homolog)
- LOC102709375 (proteasome subunit beta type-3)
- LOC102715486 (proteasome subunit alpha type-4-2)
- LOC102704491 (26S proteasome non-ATPase regulatory subunit 2 homolog A-like)
- LOC102704461 (26S proteasome non-ATPase regulatory subunit 14 homolog)
- LOC102722521 (proteasome subunit beta type-1)
- LOC102702008 (26S proteasome regulatory subunit RPN13)
- LOC102718541 (26S proteasome non-ATPase regulatory subunit 1 homolog A-like)
- LOC102705344 (26S proteasome non-ATPase regulatory subunit 14 homolog)
- LOC102722486 (26S proteasome non-ATPase regulatory subunit 7 homolog A)
- OB03G20350
- LOC102719696 (26S proteasome non-ATPase regulatory subunit 8 homolog A)
- LOC102710597 (26S proteasome regulatory subunit 8 homolog A-like)
